NAD metabolism in Cutibacterium acnes HL037PA2
Subsystem of AGORA2 Cutibacterium acnes HL037PA2, a genome-scale metabolic model of Cutibacterium acnes HL037PA2, version 2.01. It holds 18 reactions and 16 genes.

1. L-aspartate oxidase (ASPO1), EC 1.4.3.16
   L-aspartate + H2O + O2 -> Hydrogen peroxide + Ammonium + Oxaloacetate  (cytosol)
   Genes: HMPREF9621_RS02550

2. L-aspartate oxidase (ASPO5), EC 1.4.3.16
   L-aspartate + Fumarate -> H+ + Iminoaspartate + Succinate  (cytosol)

3. quinolinate synthase (QULNS), EC 4.1.99.-
   Dihydroxyacetone phosphate + Iminoaspartate -> 2 H2O + phosphate + quinolinate(2-)  (cytosol)
   Genes: 765123.3.545.peg

4. Nicotinate-Nucleotide Diphosphorylase (Carboxylating) (NNDPR), EC 2.4.2.19
   2 H+ + 5-Phospho-alpha-D-ribose 1-diphosphate + quinolinate(2-) -> CO2 + Nicotinate D-ribonucleotide + Diphosphate  (cytosol)
   Genes: 765123.3.547.peg

5. Nicotinate-Nucleotide Adenylyltransferase (NNATr), EC 2.7.7.1, 2.7.7.18
   ATP + H+ + Nicotinate D-ribonucleotide -> Deamino-NAD+ + Diphosphate  (cytosol)
   Genes: 765123.3.656_4.peg

6. NAD synthase (nh3) (NADS1), EC 6.3.1.5, 6.3.5.1
   ATP + Deamino-NAD+ + Ammonium -> AMP + H+ + NAD+ + Diphosphate  (cytosol)
   Genes: 765123.3.1252.peg

7. NAD Synthase (Glutamine-Hydrolysing) (NADS2), EC 6.3.5.1
   ATP + Deamino-NAD+ + L-glutamine + H2O -> AMP + L-glutamate + H+ + NAD+ + Diphosphate  (cytosol)
   Genes: HMPREF9621_RS05725

8. Nicotinate-nucleotide dimethylbenzimidazole phosphoribosyltransferase (NNDMBRT), EC 2.4.2.21
   5,6-Dimethylbenzimidazole + Nicotinate D-ribonucleotide -> N1-(5-Phospho-alpha-D-ribosyl)-5,6-dimethylbenzimidazole + H+ + Nicotinate  (cytosol)
   Genes: HMPREF9621_RS02535 or HMPREF9621_RS09680

9. NAPRTase (NAPRT), EC 2.4.2.11
   H+ + Nicotinate + 5-Phospho-alpha-D-ribose 1-diphosphate -> Nicotinate D-ribonucleotide + Diphosphate  (cytosol)
   Genes: HMPREF9621_RS08730

10. Nicotinate D-Ribonucleotide Phosphohydrolase (NT5C), EC 3.1.3.-, 3.1.3.5
   H2O + Nicotinate D-ribonucleotide -> Nicotinate D-ribonucleoside + phosphate  (cytosol)
   Genes: HMPREF9621_RS13290

11. nucleotide phosphatase (NP1_r), EC 2.4.2.1
   H+ + Nicotinate + alpha-D-Ribose 1-phosphate <-> Nicotinate D-ribonucleoside + phosphate  (cytosol)
   Genes: HMPREF9621_RS08485

12. L-aspartate oxidase (ASPO6), EC 1.4.3.16
   L-aspartate + O2 -> Hydrogen peroxide + H+ + Iminoaspartate  (cytosol)
   Genes: 765123.3.546.peg

13. NAD Kinase (NADK), EC 2.7.1.23
   ATP + NAD+ -> ADP + H+ + NADP+  (cytosol)
   Genes: HMPREF9621_RS00245

14. NAD kinase (dTTP) (NADK2), EC 2.7.1.23
   dTTP + NAD+ -> dTDP + H+ + NADP+  (cytosol)
   Genes: HMPREF9621_RS00245

15. Purine-Nucleoside Phosphorylase (PNP), EC 2.4.2.-, 2.4.2.1
   phosphate + N-Ribosylnicotinamide <-> H+ + Nicotinamide + alpha-D-Ribose 1-phosphate  (cytosol)
   Genes: HMPREF9621_RS08485

16. nicotinamidase (NNAM), EC 3.5.1.19
   H2O + Nicotinamide -> Nicotinate + Ammonium  (cytosol)
   Genes: HMPREF9621_RS02300

17. NAD(P) transhydrogenase (B-specific) (THD1), EC 1.6.1.1
   NAD+ + NADPH <-> NADH + NADP+  (cytosol)
   Genes: HMPREF9621_RS04120 or HMPREF9621_RS04115

18. NAD(P) transhydrogenase (THD2), EC 1.6.1.1
   2 H+ [extracellular space] + NADH [cytosol] + NADP+ [cytosol] -> 2 H+ [cytosol] + NAD+ [cytosol] + NADPH [cytosol]
   Genes: HMPREF9621_RS04120 and HMPREF9621_RS04115